Organism: Marchantia polymorpha. Proteins placed by automatic annotation (unreviewed entries).

Other members. Genes: MARPO_0113s0022 (A0A2R6WBQ5), MARPO_0107s0019 (A0A2R6WD24), MARPO_0065s0017 (A0A2R6WQR1), MARPO_0036s0088 (A0A2R6X4S4), MARPO_0022s0037 (A0A2R6XCU1)

Pathway: pectin biosynthesis (glycan metabolism) in Marchantia polymorpha.
